Organism: Haploplasma axanthum. Proteins placed by automatic annotation (unreviewed entries).

Member: tRNA-guanosine(34) preQ1 transglycosylase (EC 2.4.2.29). Genes: tgt (NCTC10138_01217, A0A449BEU8)
  7-aminomethyl-7-carbaguanine + guanosine(34) in tRNA = 7-aminomethyl-7-carbaguanosine(34) in tRNA + guanine [RHEA:24104]
Member: S-adenosylmethionine:tRNA ribosyltransferase-isomerase (EC 2.4.99.17). Genes: queA (NCTC10138_01140, A0A449BEA5)
  7-aminomethyl-7-carbaguanosine(34) in tRNA + S-adenosyl-L-methionine = epoxyqueuosine(34) in tRNA + adenine + L-methionine + 2 H(+) [RHEA:32155]
Member: epoxyqueuosine reductase (EC 1.17.99.6). Genes: NCTC10138_01086 (A0A449BE47)
  epoxyqueuosine(34) in tRNA + AH2 = queuosine(34) in tRNA + A + H2O [RHEA:32159]

Pathway: tRNA-queuosine biosynthesis (trna modification) in Haploplasma axanthum.
